# Cell cycle organisation > DNA replication > preinitiation > origin recognition complex > component ORC1

Organism: Solanum lycopersicum
Source: MapMan bin assignment (PLAZA 5.0)

Genes assigned to this bin (1):
- Solyc03g006420.4

Identifier: 13.2.1.1.1
Parent bin: Cell cycle organisation > DNA replication > preinitiation > origin recognition complex
